NAD biosynthesis in Marvinbryantia formatexigens DSM 14469

Genome GCF_025148285.1 (Clostridia); 5 of 9 orthologous groups present.

- NadB, Aspartate oxidase (COG0029; EC 1.4.3.16): NQ534_RS19240 (WP_040782465.1, 539 aa)
- PncB, Nicotinate phosphoribosyltransferase (COG1488; EC 6.3.4.21): NQ534_RS14735 (WP_040782860.1, 484 aa)
- NadD, Nicotinate mononucleotide adenylyltransferase (COG1057; EC 2.7.7.18): NQ534_RS19785 (WP_006861015.1, 210 aa)
- NadE, NAD+ synthase (COG0171; EC 6.3.1.5): NQ534_RS16330 (WP_006864535.1, 641 aa)
- PncC, Nicotinamide mononucleotide deamidase (COG1546; EC 3.5.1.42): NQ534_RS18715 (WP_006861245.1, 413 aa)
Not found in this genome: NadA (COG0379), NadC (COG0157), NadR (COG1056), NadR3 (COG3172)
